Carbon fixation in photosynthetic organisms - Paenibacillus tundrae
KEGG pathway ptun00710
Organism: Paenibacillus tundrae (Prokaryotes > Bacteria > Bacilli > Paenibacillus)
The steps and any description are KEGG's general ones. This genome's genes are matched to them by orthology.
Only part of this genome's gene assignments is listed here.
Class: Metabolism > Energy metabolism

CAM (Crassulacean acid metabolism), dark (module M00168, complete in this genome)
Step 1: Phosphoenolpyruvate + CO2 => Oxaloacetate. Orthophosphate + Oxaloacetate <=> H2O + Phosphoenolpyruvate + CO2 (R00345, EC 4.1.1.31). Catalysed by phosphoenolpyruvate carboxylase: ppc (V6W81_25340).
Step 2: Oxaloacetate => (S)-Malate. (S)-Malate + NAD+ <=> Oxaloacetate + NADH + H+ (R00342, EC 1.1.1.37). Catalysed by malate dehydrogenase: mdh (V6W81_09630).

Reductive pentose phosphate cycle (Calvin cycle) (module M00165, partly present)
Step 1: CO2 + D-Ribulose 1,5-bisphosphate => 3-Phospho-D-glycerate. Reaction R00024.
Step 2: 3-Phospho-D-glycerate => 3-Phospho-D-glyceroyl phosphate. Reaction R01512.
Step 3: 3-Phospho-D-glyceroyl phosphate => D-Glyceraldehyde 3-phosphate. D-Glyceraldehyde 3-phosphate + Orthophosphate + NAD+ <=> 3-Phospho-D-glyceroyl phosphate + NADH + H+ (R01061, EC 1.2.1.12). Catalysed by glyceraldehyde 3-phosphate dehydrogenase (phosphorylating): gap (V6W81_00925).
Step 4: D-Glyceraldehyde 3-phosphate <=> Glycerone phosphate (R01015, EC 5.3.1.1). Catalysed by triosephosphate isomerase (TIM): tpiA (V6W81_00935).
Step 5: D-Glyceraldehyde 3-phosphate + Glycerone phosphate => D-Fructose 1,6-bisphosphate. D-Fructose 1,6-bisphosphate <=> Glycerone phosphate + D-Glyceraldehyde 3-phosphate (R01068, EC 4.1.2.13). Catalysed by fructose-bisphosphate aldolase, class II: fba (V6W81_00605).
Step 6: D-Fructose 1,6-bisphosphate => D-Fructose 6-phosphate. D-Fructose 1,6-bisphosphate + H2O <=> D-Fructose 6-phosphate + Orthophosphate (R00762, EC 3.1.3.11). Catalysed by fructose-1,6-bisphosphatase II: glpX (V6W81_14480).
Step 7: D-Fructose 6-phosphate + D-Glyceraldehyde 3-phosphate => D-Erythrose 4-phosphate + D-Xylulose 5-phosphate. Reaction R01067.
Step 8: D-Erythrose 4-phosphate + Glycerone phosphate => Sedoheptulose 1,7-bisphosphate. Sedoheptulose 1,7-bisphosphate <=> Glycerone phosphate + D-Erythrose 4-phosphate (R01829, EC 4.1.2.13). Catalysed by fructose-bisphosphate aldolase, class II: fba.
Step 9: From the product of step 7: D-Erythrose 4-phosphate + D-Fructose 6-phosphate => Sedoheptulose 7-phosphate + D-Glyceraldehyde 3-phosphate. Sedoheptulose 7-phosphate + D-Glyceraldehyde 3-phosphate <=> D-Erythrose 4-phosphate + D-Fructose 6-phosphate (R08575, EC 2.2.1.2). Catalysed by transaldolase: fsa (V6W81_17755).
Step 10: From the product of step 8: Sedoheptulose 1,7-bisphosphate => Sedoheptulose 7-phosphate. Reaction R01845.
Step 11: Sedoheptulose 7-phosphate + D-Glyceraldehyde 3-phosphate => D-Ribose 5-phosphate + D-Xylulose 5-phosphate. Reaction R01641.
Step 12: D-Ribose 5-phosphate <=> D-Ribulose 5-phosphate (R01056, EC 5.3.1.6). Catalysed by ribose 5-phosphate isomerase A: rpiA (V6W81_10620).
Step 13: From the product of step 11: D-Xylulose 5-phosphate => D-Ribulose 5-phosphate. Reaction R01529.
Step 14: D-Ribulose 5-phosphate => D-Ribulose 1,5-bisphosphate. Reaction R01523.

Modules complete in this genome
- CAM (Crassulacean acid metabolism), dark (M00168)
